A KEGG organism pathway
Organism: Methanosarcina hadiensis (Prokaryotes > Archaea > Methanobacteriota > Methanosarcina)
The steps and any description are KEGG's general ones. This genome's genes are matched to them by orthology.
Only part of this genome's gene assignments is listed here.

Genes
- rpoA2 (RSJ42_02285): DNA-directed RNA polymerase subunit A" [K03042; EC 2.7.7.6]
- rpoB (RSJ42_02295): DNA-directed RNA polymerase subunit B' [K03044; EC 2.7.7.6]
- RSJ42_09680: RNA polymerase Rpb4 family protein [K03051; EC 2.7.7.6]

This pathway is RNA polymerase - Methanosarcina hadiensis.
KEGG pathway mhab03020
Class: Genetic Information Processing > Transcription
